A KEGG organism pathway
Organism: Thermosipho sp. 1070 (Prokaryotes > Bacteria > Thermotogota > Thermosipho)
Derived from the reference map by orthology, which does not show that the pathway is active here.

## Reaction sequence 1
1) Acetyl-CoA <=> Acetyl phosphate. Acetyl-CoA + Orthophosphate <=> CoA + Acetyl phosphate (R00230, EC 2.3.1.8). Catalysed by putative phosphotransacetylase: Y592_04515.
2) Acetyl phosphate <=> Acetate. ATP + Acetate <=> ADP + Acetyl phosphate (R00315, EC 2.7.2.1). Catalysed by acetate kinase: Y592_07200.

## Further reactions
(S)-Methylmalonyl-CoA => (R)-Methylmalonyl-CoA. (R)-Methylmalonyl-CoA <=> (S)-Methylmalonyl-CoA (R02765, EC 5.1.99.1). Catalysed by methylmalonyl-CoA/ethylmalonyl-CoA epimerase: Y592_06470.
(R)-Methylmalonyl-CoA <=> Succinyl-CoA (R00833, EC 5.4.99.2). Catalysed by methylmalonyl-CoA mutase, N-terminal domain: Y592_00850; methylmalonyl-CoA mutase, C-terminal domain: Y592_06450.
Acetoacetyl-CoA => Acetyl-CoA. 2 Acetyl-CoA <=> CoA + Acetoacetyl-CoA (R00238, EC 2.3.1.9). Catalysed by acetyl-CoA C-acetyltransferase: Y592_06575.
Acetyl-CoA => Pyruvate. 2 Reduced ferredoxin + Acetyl-CoA + CO2 + 2 H+ <=> 2 Oxidized ferredoxin + Pyruvate + CoA (R01196, EC 1.2.7.1, 1.2.7.11). Catalysed by pyruvate ferredoxin oxidoreductase alpha subunit: porA (Y592_02820); pyruvate ferredoxin oxidoreductase beta subunit: Y592_02825; pyruvate ferredoxin oxidoreductase delta subunit: Y592_02815; pyruvate ferredoxin oxidoreductase gamma subunit: Y592_02810; 2-oxoglutarate/2-oxoacid ferredoxin oxidoreductase subunit alpha: Y592_01025, Y592_01695; 2-oxoglutarate/2-oxoacid ferredoxin oxidoreductase subunit beta: Y592_00280, Y592_01690.
Pyruvate => Phosphoenolpyruvate. ATP + Pyruvate + Orthophosphate <=> AMP + Phosphoenolpyruvate + Diphosphate (R00206, EC 2.7.9.1). Catalysed by pyruvate, orthophosphate dikinase: Y592_01950.
Succinate => Succinyl-CoA. ATP + Succinate + CoA <=> ADP + Orthophosphate + Succinyl-CoA (R00405, EC 6.2.1.5). Catalysed by succinyl-CoA synthetase alpha subunit: Y592_00915; succinyl-CoA synthetase beta subunit: Y592_00910.
Succinyl-CoA => 2-Oxoglutarate. 2 Reduced ferredoxin + Succinyl-CoA + CO2 + 2 H+ <=> 2 Oxidized ferredoxin + 2-Oxoglutarate + CoA (R01197, EC 1.2.7.11, 1.2.7.3). Catalysed by 2-oxoglutarate/2-oxoacid ferredoxin oxidoreductase subunit alpha: Y592_01025, Y592_01695; 2-oxoglutarate/2-oxoacid ferredoxin oxidoreductase subunit beta: Y592_00280, Y592_01690; 2-oxoglutarate ferredoxin oxidoreductase subunit delta: Y592_01030, Y592_01700; 2-oxoglutarate ferredoxin oxidoreductase subunit gamma: Y592_00285, Y592_01685.
Formate + Tetrahydrofolate => 10-Formyltetrahydrofolate. Tetrahydrofolate + Formate + ATP <=> ADP + Orthophosphate + 10-Formyltetrahydrofolate (R00943, EC 6.3.4.3). Catalysed by formate--tetrahydrofolate ligase: Y592_02660.
10-Formyltetrahydrofolate => 5,10-Methenyltetrahydrofolate. 5,10-Methenyltetrahydrofolate + H2O <=> 10-Formyltetrahydrofolate + H+ (R01655, EC 3.5.4.9). Catalysed by methylenetetrahydrofolate dehydrogenase (NADP+) / methenyltetrahydrofolate cyclohydrolase: Y592_01080; methenyltetrahydrofolate cyclohydrolase: Y592_08040.
5,10-Methenyltetrahydrofolate => 5,10-Methylenetetrahydrofolate. 5,10-Methylenetetrahydrofolate + NADP+ <=> 5,10-Methenyltetrahydrofolate + NADPH (R01220, EC 1.5.1.5). Catalysed by methylenetetrahydrofolate dehydrogenase (NADP+) / methenyltetrahydrofolate cyclohydrolase: Y592_01080.

The pathway described above: Carbon fixation pathways in prokaryotes - Thermosipho sp. 1070
KEGG pathway ther00720
Class: Metabolism > Energy metabolism

Carbon fixation is an important pathway for autotrophs living in various environments. Plants and cyanobacteria fix CO2 as organic compounds using solar energy mainly by the reductive pentose phosphate cycle (also called Calvin cycle, Calvin-Benson cycle, or Calvin-Benson-Bassham cycle). There are, at least, five additional carbon fixation pathways known to exist in autotrophic bacteria and archaea, which differ in reducing compounds, energy source, and oxygen sensitivity of enzymes. (i) The reductive citric acid cycle (Arnon-Buchanan cycle) is found in microaerophiles and anaerobes, such as green sulfur bacteria. In one complete turn of this cycle, four molecules of CO2 are fixed by the enzymes that are sensitive to oxygen, resulting in the production of one molecule of oxaloacetate, which is itself an intermediate of the cycle. (ii) The reductive acetyl-CoA pathway (Wood-Ljungdahl pathway) is found in strictly anaerobic bacteria and archaea (Proteobacteria, Planctomycetes, Spirochaetes, and Euryarchaeota), some of which are methane-forming. A bifunctional enzyme, carbon monoxide dehydrogenase/acetyl-CoA synthase, catalyzes the reactions from CO2 to CO and from CO2 to a methyl group, and then to generate acetyl-CoA. (iii) The 3-hydroxypropionate bicycle is found in some green non-sulphur bacteria of the family Chloroflexaceae. In one complete turn of this bicycle, three molecules of bicarbonate are converted into one molecule of pyruvate. In addition, this bicycle provides the secondary benefit of useful intermediates for biosynthesis: acetyl-CoA, glyoxylate, and succinyl-CoA. (iv) The hydroxypropionate-hydroxybutyrate cycle is found in aerobic Crenarchaeota, Acidianus, Metallosphaera, and Sulfolobales. Some of the intermediates and the carboxylation reactions are the same as in the 3-hydroxypropionate bicycle. One complete turn of this cycle generates two molecules of acetyl-CoA, one of which is reutilized in the the cycle and the other is removed for cell material biosynthesis. (v) The dicarboxylate-hydroxybutyrate cycle was named after its intermediates: succinate (a kind of dicarboxylate) and hydroxybutyrate. This cycle has been found only in Ignicoccus hospitals, a strictly anaerobic hyperthermophilic archaea. Recent genome study suggests that this cycle may exist in Desulfurococcales (to which Ignicoccus belongs) and Thermoproteales (a taxon close to the origin of archaea). The first half of the cycle, from acetyl-CoA to succinate-CoA, corresponds to the reductive citric acid cycle and the latter half of the cycle, from succinate-CoA to two molecules of acetyl-CoA, corresponds to the hydroxypropionate-hydroxybutyrate cycle.

## Modules complete in this genome
Phosphate acetyltransferase-acetate kinase pathway, acetyl-CoA => acetate (M00579)
